Organism: Ectopseudomonas guguanensis. Proteins placed by automatic annotation (unreviewed entries).

Sub-pathway: phosphatidylethanolamine from CDP-diacylglycerol
Step 2 of 2: phosphatidylserine decarboxylase (EC 4.1.1.65). Genes: psd (SAMN05216213_102444, A0A1H0NXM7)
  a 1,2-diacyl-sn-glycero-3-phospho-L-serine + H(+) = a 1,2-diacyl-sn-glycero-3-phosphoethanolamine + CO2 [RHEA:20828]

Pathway: phosphatidylethanolamine biosynthesis (phospholipid metabolism) in Ectopseudomonas guguanensis.
